Pathway: Vitamin B6 metabolism - Bacteroides thetaiotaomicron VPI-5482
KEGG pathway bth00750
Organism: Bacteroides thetaiotaomicron VPI-5482 (Prokaryotes > Bacteria > Bacteroidota > Bacteroides)
The steps and any description are KEGG's general ones. This genome's genes are matched to them by orthology.
Class: Metabolism > Metabolism of cofactors and vitamins

[Pyridoxal phosphate biosynthesis, erythrose-4P => pyridoxal-P (module M00124, partly present)]
1. D-Erythrose 4-phosphate <=> 4-Phospho-D-erythronate. Reaction R01825. No gene is listed for this step.
2. 4-Phospho-D-erythronate <=> 2-Oxo-3-hydroxy-4-phosphobutanoate. 4-Phospho-D-erythronate + NAD+ <=> 2-Oxo-3-hydroxy-4-phosphobutanoate + NADH + H+ (R04210, EC 1.1.1.290). Catalysed by erythronate-4-phosphate dehydrogenase: BT_3361.
3. 2-Oxo-3-hydroxy-4-phosphobutanoate <=> O-Phospho-4-hydroxy-L-threonine. O-Phospho-4-hydroxy-L-threonine + 2-Oxoglutarate <=> 2-Oxo-3-hydroxy-4-phosphobutanoate + L-Glutamate (R05085, EC 2.6.1.52). Catalysed by phosphoserine aminotransferase: BT_1153.
4. O-Phospho-4-hydroxy-L-threonine => 2-Amino-3-oxo-4-phosphonooxybutyrate. Reaction R05681. No gene is listed for this step.
5. 2-Amino-3-oxo-4-phosphonooxybutyrate => 3-Amino-2-oxopropyl phosphate. Reaction R07406. No gene is listed for this step.
6. 3-Amino-2-oxopropyl phosphate => Pyridoxine phosphate. 3-Amino-2-oxopropyl phosphate + 1-Deoxy-D-xylulose 5-phosphate <=> Pyridoxine phosphate + Orthophosphate + 2 H2O (R05838, EC 2.6.99.2). Catalysed by pyridoxine 5-phosphate synthase: BT_3918.
7. Pyridoxine phosphate => Pyridoxal phosphate. Pyridoxine phosphate + Oxygen <=> Hydrogen peroxide + Pyridoxal phosphate (R00278, EC 1.4.3.5). Catalysed by pyridoxamine 5'-phosphate oxidase: BT_1577.

[Further reactions]
- O-Phospho-4-hydroxy-L-threonine => 4-Hydroxy-L-threonine. O-Phospho-4-hydroxy-L-threonine + H2O <=> 4-Hydroxy-L-threonine + Orthophosphate (R05086, EC 4.2.3.1). Catalysed by threonine synthase: BT_2401.
- Pyridoxal => Pyridoxal phosphate. ATP + Pyridoxal <=> ADP + Pyridoxal phosphate (R00174, EC 2.7.1.35). Catalysed by pyridoxine kinase: BT_4458.
- Pyridoxine <=> Pyridoxal. Pyridoxine + Oxygen <=> Pyridoxal + Hydrogen peroxide (R01711, EC 1.4.3.5). Catalysed by pyridoxamine 5'-phosphate oxidase: BT_1577.
- Pyridoxine => Pyridoxine phosphate. ATP + Pyridoxine <=> ADP + Pyridoxine phosphate (R01909, EC 2.7.1.35). Catalysed by pyridoxine kinase: BT_4458.
- Pyridoxamine phosphate => Pyridoxal phosphate. Pyridoxamine phosphate + H2O + Oxygen <=> Pyridoxal phosphate + Ammonia + Hydrogen peroxide (R00277, EC 1.4.3.5). Catalysed by pyridoxamine 5'-phosphate oxidase: BT_1577.
- Pyridoxamine <=> Pyridoxal. Pyridoxamine + H2O + Oxygen <=> Pyridoxal + Ammonia + Hydrogen peroxide (R01710, EC 1.4.3.5). Catalysed by pyridoxamine 5'-phosphate oxidase: BT_1577.
- Pyridoxamine => Pyridoxamine phosphate. ATP + Pyridoxamine <=> ADP + Pyridoxamine phosphate (R02493, EC 2.7.1.35). Catalysed by pyridoxine kinase: BT_4458.
